Organism: Carica papaya
Source: MapMan bin assignment (PLAZA 5.0)

Genes assigned to this bin (3):
- Cpa.g.sc36.43
- Cpa.g.sc42.25
- Cpa.g.sc9.389

MapMan bin: Enzyme classification > EC_3 hydrolases > EC_3.5 hydrolase acting on carbon-nitrogen bond, other than peptide bond
Identifier: 50.3.5
Parent bin: Enzyme classification > EC_3 hydrolases
